Tricarboxylic acid cycle in Apilactobacillus kunkeei

Class: Carbohydrate metabolism. Proteins placed by automatic annotation (unreviewed entries).

Sub-pathway: (S)-malate from fumarate
Step 1 of 1: fumarate hydratase (EC 4.2.1.2). Genes: fumC (RZ71_02950, A0A0N0UV27)
  (S)-malate = fumarate + H2O [RHEA:12460]
